A KEGG organism pathway
Organism: Desemzia incerta (Prokaryotes > Bacteria > Bacilli > Desemzia)
Projected from a reference pathway through KEGG orthologs, so not all of it need apply to this organism.

Reaction sequence 1:
1. UDP => dUDP. dUDP + Thioredoxin disulfide + H2O <=> Thioredoxin + UDP (R02018, EC 1.17.4.1). Catalysed by ribonucleoside-diphosphate reductase alpha chain: QNK01_05285, nrdE (QNK01_06455); ribonucleoside-diphosphate reductase beta chain: nrdF (QNK01_06450).
2. dUDP <=> dUTP. ATP + dUDP <=> ADP + dUTP (R02331, EC 2.7.4.6). Catalysed by nucleoside-diphosphate kinase: ndk (QNK01_00780).
3. dUTP => dUMP. dUTP + H2O <=> dUMP + Diphosphate (R02100, EC 3.6.1.23). Catalysed by dUTP diphosphatase: QNK01_03365.
4. dUMP => dTMP. dUMP + 5,10-Methylenetetrahydrofolate <=> Dihydrofolate + dTMP (R02101, EC 2.1.1.45). Catalysed by thymidylate synthase: QNK01_09105.
5. dTMP => dTDP. ATP + dTMP <=> ADP + dTDP (R02094, EC 2.7.4.9). Catalysed by dTMP kinase: tmk (QNK01_05190).
6. dTDP <=> dTTP. ATP + dTDP <=> ADP + dTTP (R02093, EC 2.7.4.6). Catalysed by nucleoside-diphosphate kinase: ndk.

Reaction sequence 2:
1. UMP <=> UDP. ATP + UMP <=> ADP + UDP (R00158, EC 2.7.4.22). Catalysed by uridylate kinase: pyrH (QNK01_09850).
2. UDP <=> UTP. ATP + UDP <=> ADP + UTP (R00156, EC 2.7.4.6). Catalysed by nucleoside-diphosphate kinase: ndk.
3. UTP => CTP. ATP + UTP + Ammonia <=> ADP + Orthophosphate + CTP (R00571, EC 6.3.4.2). Catalysed by CTP synthase: QNK01_04260. Alternatively: ATP + UTP + L-Glutamine + H2O <=> ADP + Orthophosphate + CTP + L-Glutamate (R00573, EC 6.3.4.2). Catalysed by CTP synthase: QNK01_04260.
4. CTP <=> CDP. ATP + CDP <=> ADP + CTP (R00570, EC 2.7.4.6). Catalysed by nucleoside-diphosphate kinase: ndk.

Reaction sequence 3:
1. ADP => dADP. dADP + Thioredoxin disulfide + H2O <=> Thioredoxin + ADP (R02017, EC 1.17.4.1). Catalysed by ribonucleoside-diphosphate reductase alpha chain: QNK01_05285, nrdE; ribonucleoside-diphosphate reductase beta chain: nrdF.
2. dADP => dATP. ATP + dADP <=> ADP + dATP (R01137, EC 2.7.4.6). Catalysed by nucleoside-diphosphate kinase: ndk.
3. New starting compound: GDP => dGDP. dGDP + Thioredoxin disulfide + H2O <=> GDP + Thioredoxin (R02019, EC 1.17.4.1). Catalysed by ribonucleoside-diphosphate reductase alpha chain: QNK01_05285, nrdE; ribonucleoside-diphosphate reductase beta chain: nrdF.
4. dGDP => dGTP. ATP + dGDP <=> ADP + dGTP (R01857, EC 2.7.4.6). Catalysed by nucleoside-diphosphate kinase: ndk.
5. New starting compound: CDP => dCDP. dCDP + Thioredoxin disulfide + H2O <=> Thioredoxin + CDP (R02024, EC 1.17.4.1). Catalysed by ribonucleoside-diphosphate reductase alpha chain: QNK01_05285, nrdE; ribonucleoside-diphosphate reductase beta chain: nrdF.
6. dCDP <=> dCTP. ATP + dCDP <=> ADP + dCTP (R02326, EC 2.7.4.6). Catalysed by nucleoside-diphosphate kinase: ndk.
7. New starting compound: UDP => dUDP. Reaction R02018 (QNK01_05285, nrdE, nrdF), as in step 1 of reaction sequence 1.
8. dUDP <=> dUTP. Reaction R02331 (ndk), as in step 2 of reaction sequence 1.

Further reactions:
- Orotate + 5-Phospho-alpha-D-ribose 1-diphosphate <=> Orotidine 5'-phosphate. Orotidine 5'-phosphate + Diphosphate <=> Orotate + 5-Phospho-alpha-D-ribose 1-diphosphate (R01870, EC 2.4.2.10). Catalysed by orotate phosphoribosyltransferase: pyrE (QNK01_00515).
- Orotidine 5'-phosphate => UMP. Orotidine 5'-phosphate <=> UMP + CO2 (R00965, EC 4.1.1.23). Catalysed by orotidine-5'-phosphate decarboxylase: pyrF (QNK01_00520).
- Uracil => UMP. UMP + Diphosphate <=> Uracil + 5-Phospho-alpha-D-ribose 1-diphosphate (R00966, EC 2.4.2.9). Catalysed by uracil phosphoribosyltransferase: upp (QNK01_00190); pyrimidine operon attenuation protein / uracil phosphoribosyltransferase: pyrR (QNK01_09340).
- Uridine => UMP. ATP + Uridine <=> ADP + UMP (R00964, EC 2.7.1.48). Catalysed by uridine kinase: QNK01_02210, udk (QNK01_08335).
- Uridine => UMP. UTP + Uridine <=> UDP + UMP (R00967). Catalysed by uridine kinase: QNK01_02210, udk.
- Uridine => UMP. GTP + Uridine <=> GDP + UMP (R00968, EC 2.7.1.48). Catalysed by uridine kinase: QNK01_02210, udk.
- Uridine => UMP. ITP + Uridine <=> IDP + UMP (R00970). Catalysed by uridine kinase: QNK01_02210, udk.
- Uridine <=> Uracil. Uridine + Orthophosphate <=> Uracil + alpha-D-Ribose 1-phosphate (R01876, EC 2.4.2.2). Catalysed by pyrimidine-nucleoside phosphorylase: QNK01_01010.
- Uridine => UMP. dGTP + Uridine <=> dGDP + UMP (R01880). Catalysed by uridine kinase: QNK01_02210, udk.
- Uridine => UMP. dTTP + Uridine <=> dTDP + UMP (R02097). Catalysed by uridine kinase: QNK01_02210, udk.
- Uridine => UMP. dCTP + Uridine <=> dCDP + UMP (R02327). Catalysed by uridine kinase: QNK01_02210, udk.
- Uridine => UMP. dUTP + Uridine <=> dUDP + UMP (R02332). Catalysed by uridine kinase: QNK01_02210, udk.
- dUMP => dUDP. ATP + dUMP <=> ADP + dUDP (R02098, EC 2.7.4.9). Catalysed by dTMP kinase: tmk.
- Deoxyuridine => dUMP. ATP + Deoxyuridine <=> ADP + dUMP (R02099, EC 2.7.1.21). Catalysed by thymidine kinase: QNK01_00215.
- Deoxyuridine <=> Uracil. Deoxyuridine + Orthophosphate <=> Uracil + 2-Deoxy-D-ribose 1-phosphate (R02484, EC 2.4.2.2). Catalysed by pyrimidine-nucleoside phosphorylase: QNK01_01010.
- Thymidine => dTMP. ATP + Thymidine <=> ADP + dTMP (R01567, EC 2.7.1.21). Catalysed by thymidine kinase: QNK01_00215.
- Thymidine <=> Thymine + 2-Deoxy-D-ribose 1-phosphate. Thymidine + Orthophosphate <=> Thymine + 2-Deoxy-D-ribose 1-phosphate (R01570, EC 2.4.2.2). Catalysed by pyrimidine-nucleoside phosphorylase: QNK01_01010.
- UTP => dUTP. UTP + Formate <=> dUTP + CO2 + H2O (R11635, EC 1.1.98.6). Catalysed by ribonucleoside-triphosphate reductase (formate): nrdD (QNK01_02155).
- Cytosine <=> Cytidine. Cytidine + Orthophosphate <=> Cytosine + alpha-D-Ribose 1-phosphate (R02296, EC 2.4.2.2). Catalysed by pyrimidine-nucleoside phosphorylase: QNK01_01010.
- Cytidine => CMP. ATP + Cytidine <=> ADP + CMP (R00513, EC 2.7.1.48). Catalysed by uridine kinase: QNK01_02210, udk.
- Cytidine => CMP. UTP + Cytidine <=> UDP + CMP (R00516). Catalysed by uridine kinase: QNK01_02210, udk.
- CMP <=> CDP. ATP + CMP <=> ADP + CDP (R00512, EC 2.7.4.25). Catalysed by CMP/dCMP kinase: cmk (QNK01_08955).
- dCMP => dUMP. dCMP + H2O <=> dUMP + Ammonia (R01663, EC 3.5.4.12). Catalysed by dCMP deaminase: QNK01_08480.
- dCMP <=> dCDP. ATP + dCMP <=> ADP + dCDP (R01665, EC 2.7.4.25). Catalysed by CMP/dCMP kinase: cmk.
- 2'-Deoxy-5-hydroxymethylcytidine-5'-diphosphate => 2'-Deoxy-5-hydroxymethylcytidine-5'-triphosphate. 2'-Deoxy-5-hydroxymethylcytidine-5'-diphosphate + ATP <=> 2'-Deoxy-5-hydroxymethylcytidine-5'-triphosphate + ADP (R00139, EC 2.7.4.6). Catalysed by nucleoside-diphosphate kinase: ndk.
- Deoxycytidine => Deoxyuridine. Deoxycytidine + H2O <=> Deoxyuridine + Ammonia (R02485, EC 3.5.4.5). Catalysed by cytidine deaminase: QNK01_09650, QNK01_11340.
- Cytidine => CMP. GTP + Cytidine <=> GDP + CMP (R00517, EC 2.7.1.48). Catalysed by uridine kinase: QNK01_02210, udk.
- Cytidine => CMP. dATP + Cytidine <=> dADP + CMP (R01548). Catalysed by uridine kinase: QNK01_02210, udk.
- Cytidine => Uridine. Cytidine + H2O <=> Uridine + Ammonia (R01878, EC 3.5.4.5). Catalysed by cytidine deaminase: QNK01_09650, QNK01_11340.
- Cytidine => CMP. dGTP + Cytidine <=> dGDP + CMP (R02091). Catalysed by uridine kinase: QNK01_02210, udk.
- Cytidine => CMP. dCTP + Cytidine <=> dCDP + CMP (R02371). Catalysed by uridine kinase: QNK01_02210, udk.
- Cytidine => CMP. dUTP + Cytidine <=> dUDP + CMP (R02372). Catalysed by uridine kinase: QNK01_02210, udk.
- CTP => dCTP. CTP + Formate <=> dCTP + CO2 + H2O (R11636, EC 1.1.98.6). Catalysed by ribonucleoside-triphosphate reductase (formate): nrdD.
- 2',3'-Cyclic UMP => 3'-UMP. 2',3'-Cyclic UMP + H2O <=> 3'-UMP (R03538, EC 3.1.4.16). Catalysed by 2',3'-cyclic-nucleotide 2'-phosphodiesterase / 3'-nucleotidase: QNK01_05245; 2',3'-cyclic-nucleotide 2'-phosphodiesterase: QNK01_07385.
- 3'-UMP => Uridine. 3'-UMP + H2O <=> Uridine + Orthophosphate (R01877, EC 3.1.3.6). Catalysed by 2',3'-cyclic-nucleotide 2'-phosphodiesterase / 3'-nucleotidase: QNK01_05245.
- 2',3'-Cyclic CMP => 3'-CMP. 2',3'-Cyclic CMP + H2O <=> 3'-CMP (R03929, EC 3.1.4.16). Catalysed by 2',3'-cyclic-nucleotide 2'-phosphodiesterase / 3'-nucleotidase: QNK01_05245; 2',3'-cyclic-nucleotide 2'-phosphodiesterase: QNK01_07385.
- 3'-CMP => Cytidine. 3'-CMP + H2O <=> Cytidine + Orthophosphate (R02370, EC 3.1.3.6). Catalysed by 2',3'-cyclic-nucleotide 2'-phosphodiesterase / 3'-nucleotidase: QNK01_05245.

Name of this pathway: Pyrimidine metabolism - Desemzia incerta
KEGG pathway dinc00240
Class: Metabolism > Nucleotide metabolism

Modules complete in this genome:
- Pyrimidine ribonucleotide biosynthesis, UMP => UDP/UTP,CDP/CTP (M00052)
- Deoxyribonucleotide biosynthesis, ADP/GDP/CDP/UDP => dATP/dGTP/dCTP/dUTP (M00053)
- Pyrimidine deoxyribonucleotide biosynthesis, UDP => dTTP (M00938)
